Coenzyme metabolism > S-adenosyl methionine (SAM) cycle > S-adenosyl homocysteine hydrolase
Erigeron canadensis, MapMan bin assignment (PLAZA 5.0)

Identifier: 7.3.2
Parent bin: Coenzyme metabolism > S-adenosyl methionine (SAM) cycle

Genes assigned to this bin (3):
- ECA233G1467
- ECA248G2204
- ECA238G0543
